Organism: Phyllostachys edulis
Source: MapMan bin assignment (PLAZA 5.0)

Genes assigned to this bin (3):
- PH02Gene47975
- PH02Gene21928
- PH02Gene37376

MapMan bin: Cytoskeleton organisation > cytoskeleton-plasma membrane-cell wall interface > integrin-like protein (AT14a)
Identifier: 20.6.1
Parent bin: Cytoskeleton organisation > cytoskeleton-plasma membrane-cell wall interface
